Organism: Cephalotus follicularis. Proteins placed by automatic annotation (unreviewed entries).

Sub-pathway: UDP-alpha-D-glucuronate from UDP-alpha-D-glucose
Step 1 of 1: UDP-glucose 6-dehydrogenase (EC 1.1.1.22). Genes: CFOL_v3_01050 (A0A1Q3APN2), CFOL_v3_09217 (A0A1Q3BD38)
  UDP-alpha-D-glucose + 2 NAD(+) + H2O = UDP-alpha-D-glucuronate + 2 NADH + 3 H(+) [RHEA:23596]

Pathway: UDP-alpha-D-glucuronate biosynthesis (nucleotide-sugar biosynthesis) in Cephalotus follicularis.
